EMBL GEMs Nocardia takedensis NBRC 100417: Threonine and Lysine Metabolism
Organism: Nocardia takedensis NBRC 100417
13 reactions and 17 genes.
The model file names no subsystems; reactions are grouped by the subsystem or pathway that their identifiers have in BiGG, VMH, KEGG or MetaCyc, so a group may be only a fragment of its pathway.

reaction | equation | compartment | EC | gene rule | PMID
Aspartate kinase | L-Aspartate + ATP <=> 4-Phospho-L-aspartate + ADP | cytosol | 2.7.2.4 | WP_040703514.1 | -
Aspartate-semialdehyde dehydrogenase | L-Aspartate 4-semialdehyde + NADP+ + Phosphate <=> 4-Phospho-L-aspartate + H+ + NADPH | cytosol | 1.2.1.11 | WP_040703515.1 | -
L-allo-threonine dehydrogenase | L-Allo-threonine + NADP+ <=> L-2-Amino-3-oxobutanoate + H+ + NADPH | cytosol | 1.1.1.381 | WP_040710558.1 | -
Homoserine dehydrogenase (NADPH) | L-Homoserine + NADP+ <=> L-Aspartate 4-semialdehyde + H+ + NADPH | cytosol | 1.1.1.3 | WP_040704783.1 | -
Dihydrodipicolinate synthase | L-Aspartate 4-semialdehyde + Pyruvate => 2,3-Dihydrodipicolinate + H+ + 2 H2O | cytosol | - | WP_040708604.1 | -
Dihydrodipicolinate reductase (NADPH) | 2,3-Dihydrodipicolinate + H+ + NADPH => NADP+ + 2,3,4,5-Tetrahydrodipicolinate | cytosol | 1.3.1.26 | WP_040708611.1 or WP_085999306.1 | -
Tetrahydrodipicolinate succinylase | H2O + Succinyl-CoA + 2,3,4,5-Tetrahydrodipicolinate => CoA + N-Succinyl-2-L-amino-6-oxoheptanedioate | cytosol | 2.3.1.117 | WP_040709704.1 | -
Succinyldiaminopimelate transaminase | 2-Oxoglutarate + N-Succinyl-LL-2,6-diaminoheptanedioate <=> L-Glutamate + N-Succinyl-2-L-amino-6-oxoheptanedioate | cytosol | 2.6.1.17 | WP_040704083.1 or WP_040709820.1 | -
Homoserine kinase | ATP + L-Homoserine => ADP + H+ + O-Phospho-L-homoserine | cytosol | 2.7.1.39 | WP_051028978.1 | -
Threonine synthase | H2O + O-Phospho-L-homoserine => Phosphate + L-Threonine | cytosol | 4.2.3.1 | WP_051028974.1 | -
Succinyl-diaminopimelate desuccinylase | H2O + N-Succinyl-LL-2,6-diaminoheptanedioate => LL-2,6-Diaminoheptanedioate + Succinate | cytosol | 3.5.1.18 | WP_040705756.1 or WP_040709702.1 | -
Diaminopimelate epimerase | LL-2,6-Diaminoheptanedioate <=> Meso-2,6-Diaminoheptanedioate | cytosol | 5.1.1.7 | WP_040708645.1 | -
Diaminopimelate decarboxylase | Meso-2,6-Diaminoheptanedioate + H+ => CO2 + L-Lysine | cytosol | 4.1.1.20 | WP_040704782.1 or WP_085999391.1 | -

Genes: WP_040703515.1, WP_040703514.1, WP_040710558.1, WP_040704782.1, WP_085999391.1, WP_040708645.1, WP_040708611.1, WP_085999306.1, WP_040708604.1, WP_040704783.1, WP_051028978.1, WP_040705756.1, WP_040709702.1, WP_040704083.1, WP_040709820.1, WP_040709704.1, WP_051028974.1